Pathway: Sphingolipid metabolism - Komagataeibacter sucrofermentans
KEGG pathway ksu00600
Organism: Komagataeibacter sucrofermentans (Prokaryotes > Bacteria > Alphaproteobacteria > Komagataeibacter)
Genes are placed on KEGG's reference pathway by orthology. The organism may not use every step.
Class: Metabolism > Lipid metabolism

Reactions:
  Palmitoyl-CoA => 3-Dehydrosphinganine. Palmitoyl-CoA + L-Serine <=> 3-Dehydrosphinganine + CoA + CO2 (R01281, EC 2.3.1.50). Catalysed by serine palmitoyltransferase: spt (ACM0P6_00270).
  3-Dehydrosphinganine => Oxidized ceramide. 3-Dehydrosphinganine + Acyl-CoA <=> Oxidized ceramide + CoA (R13552, EC 2.3.1.-). Catalysed by bacterial ceramide synthase: ACM0P6_13500.
  Gangliotriaosylceramide-II3 sulfate => Lactosylceramide sulfate. Gangliotriaosylceramide-II3 sulfate + H2O <=> Lactosylceramide sulfate + N-Acetyl-D-galactosamine (R12963, EC 3.2.1.52). Catalysed by hexosaminidase: ACM0P6_13975.
  Globoside => alpha-D-Galactosyl-(1->4)-beta-D-galactosyl-(1->4)-beta-D-glucosyl-(1<->1)-ceramide. alpha-D-Galactosyl-(1->4)-beta-D-galactosyl-(1->4)-beta-D-glucosyl-(1<->1)-ceramide + N-Acetyl-D-galactosamine <=> Globoside + H2O (R04184, EC 3.2.1.52). Catalysed by hexosaminidase: ACM0P6_13975.
  N-Acetyl-D-galactosaminyl-(N-acetylneuraminyl)-D-galactosyl-D-glucosylceramide => GM3. N-Acetyl-D-galactosaminyl-(N-acetylneuraminyl)-D-galactosyl-D-glucosylceramide + H2O <=> GM3 + N-Acetyl-D-galactosamine (R04586, EC 3.2.1.52). Catalysed by hexosaminidase: ACM0P6_13975.
  GA2 => Lactosylceramide. GA2 + H2O <=> Lactosylceramide + N-Acetyl-D-galactosamine (R03492, EC 3.2.1.52). Catalysed by hexosaminidase: ACM0P6_13975.
